Histidine metabolism in Alkaliphilus metalliredigens QYMF
Subsystem of EMBL GEMs Alkaliphilus metalliredigens QYMF, a genome-scale metabolic model of Alkaliphilus metalliredigens QYMF. It holds 14 reactions and 15 genes.
The model file names no subsystems; reactions are grouped by the subsystem or pathway that their identifiers have in BiGG, VMH, KEGG or MetaCyc, so a group may be only a fragment of its pathway.

reaction | equation | compartment | EC | gene rule | PMID
Allantoate amidinohydrolase  reversible | Allantoate + H2O ⇌ (-)-Ureidoglycolate + Urea | cytosol | 3.5.3.4 | - | -
N-Formyl-L-glutamate amidohydrolase | H2O + N-Formyl-L-glutamate → Formate + L-Glutamate + 2 H+ | cytosol | 3.5.1.68 | WP_012062576.1 | -
Histidinol-phosphate transaminase | L-Glutamate + 3-(Imidazol-4-yl)-2-oxopropyl phosphate → 2-Oxoglutarate + L-Histidinol phosphate | cytosol | 2.6.1.9 | WP_011971708.1 | -
Histidinol-phosphatase | H2O + L-Histidinol phosphate → L-Histidinol + Phosphate | cytosol | 3.1.3.15 | WP_012064267.1 or WP_012064634.1 | -
Histidinol dehydrogenase | H2O + L-Histidinol + 2 Nicotinamide adenine dinucleotide → 3 H+ + L-Histidine + 2 Nicotinamide adenine dinucleotide - reduced | cytosol | 1.1.1.23 | WP_011971707.1 | -
Histidase r | L-Histidine → Ammonium + Urocanate | cytosol | 4.3.1.3 | WP_012064254.1 | -
Urocanase | H2O + Urocanate → 4-Imidazolone-5-propanoate | cytosol | 4.2.1.49 | WP_012065107.1 | -
Imidazolonepropionase | H2O + 4-Imidazolone-5-propanoate → H+ + N-Formimidoyl-L-glutamate | cytosol | 3.5.2.7 | WP_012064253.1 | -
1-(5-phosphoribosyl)-5-[(5-phosphoribosylamino)methylideneamino)imidazole-4-carboxamide isomerase | 1-(5-Phosphoribosyl)-5-[(5-phosphoribosylamino)methylideneamino]imidazole-4-carboxamide ⇌ 5-[(5-phospho-1-deoxyribulos-1-ylamino)methylideneamino]-1-(5-phosphoribosyl)imidazole-4-carboxamide | cytosol | 5.3.1.16 | WP_011971711.1 | -
Imidazole-glycerol-3-phosphate synthase | L-Glutamine + 5-[(5-phospho-1-deoxyribulos-1-ylamino)methylideneamino]-1-(5-phosphoribosyl)imidazole-4-carboxamide → 5-Amino-1-(5-Phospho-D-ribosyl)imidazole-4-carboxamide + D-erythro-1-(Imidazol-4-yl)glycerol 3-phosphate + L-Glutamate + H+ | cytosol | 4.1.3.- | WP_011971712.1 or (WP_011971710.1 and WP_011971712.1) | -
Imidazoleglycerol-phosphate dehydratase | D-erythro-1-(Imidazol-4-yl)glycerol 3-phosphate → H2O + 3-(Imidazol-4-yl)-2-oxopropyl phosphate | cytosol | 4.2.1.19 | WP_011971709.1 | -
Phosphoribosylpyrophosphate synthetase | ATP + Alpha-D-Ribose 5-phosphate ⇌ AMP + H+ + 5-Phospho-alpha-D-ribose 1-diphosphate | cytosol | 2.7.6.1 | WP_011971303.1 | -
ATP phosphoribosyltransferase | ATP + 5-Phospho-alpha-D-ribose 1-diphosphate → Diphosphate + 1-(5-Phosphoribosyl)-ATP | cytosol | 2.4.2.17 | WP_011971706.1 | -
Phosphoribosyl-ATP pyrophosphatase | H2O + 1-(5-Phosphoribosyl)-ATP → H+ + Diphosphate + 1-(5-Phosphoribosyl)-AMP | cytosol | 3.6.1.31 | WP_011971713.1 | -

Genes: WP_011971706.1, WP_012064254.1, WP_011971707.1, WP_012064267.1, WP_012064634.1, WP_011971708.1, WP_011971712.1, WP_011971710.1, WP_011971709.1, WP_012064253.1, WP_012062576.1, WP_011971713.1, WP_011971711.1, WP_011971303.1, WP_012065107.1